Organism: Cardamine hirsuta
Source: MapMan bin assignment (PLAZA 5.0)

Genes assigned to this bin (2):
- CARHR040490
- CARHR095590

MapMan bin: Cell cycle organisation > mitosis and meiosis > metaphase to anaphase transition > Anaphase-Promoting Complex/Cyclosome (APC/C)-dependent ubiquitination > E2 ubiquitin-conjugating protein
Identifier: 13.3.3.1.2
Parent bin: Cell cycle organisation > mitosis and meiosis > metaphase to anaphase transition > Anaphase-Promoting Complex/Cyclosome (APC/C)-dependent ubiquitination
